D-glycero-D-manno-heptose 7-phosphate biosynthesis in Pantoea alhagi

Class: Carbohydrate biosynthesis. Proteins placed by automatic annotation (unreviewed entries).

Sub-pathway: D-glycero-alpha-D-manno-heptose 7-phosphate and D-glycero-beta-D-manno-heptose 7-phosphate from sedoheptulose 7-phosphate
Step 1 of 1: D-sedoheptulose-7-phosphate isomerase (EC 5.3.1.28). Genes: gmhA (B1H58_02660, A0A1W6B1S1)
  2 D-sedoheptulose 7-phosphate = D-glycero-alpha-D-manno-heptose 7-phosphate + D-glycero-beta-D-manno-heptose 7-phosphate [RHEA:27489]
